# Vesicle trafficking > exocytic trafficking > Exocyst complex > component SEC10

Organism: Solanum lycopersicum
Source: MapMan bin assignment (PLAZA 5.0)

Genes assigned to this bin (6):
- LOC101251163 (exocyst complex component SEC10b)
- Solyc10g019100.2
- Solyc10g019110.2
- Solyc10g019130.3
- Solyc10g019140.1
- Solyc11g050710.2

Identifier: 22.5.1.6
Parent bin: Vesicle trafficking > exocytic trafficking > Exocyst complex
